A KEGG organism pathway
Organism: Lepisosteus oculatus (spotted gar) (Eukaryotes > Animals > Fishes > other Actinopterygii)
The steps and any description are KEGG's general ones. This genome's genes are matched to them by orthology.

## Genes
* ngfr (102683404): tumor necrosis factor receptor superfamily member 16 [K02583]
* nradd (102692225): tumor necrosis factor receptor superfamily member 16 [K02583]
* chrna1 (102686279): nicotinic acetylcholine receptor alpha-1 [K04803]
* ncam1 (102684295): neural cell adhesion molecule 1 isoform X12 [K06491]
* ncam2 (102686692): neural cell adhesion molecule 2 isoform X1 [K06491]
* 102686181: CD209 antigen-like protein B isoform X1 [K06563]
* 107077560: CD209 antigen-like protein B isoform X1 [K06563]
* nectin4a (102686714): nectin-4 [K06593]
* npc1 (102697104): Niemann-Pick C1 protein [K12385]

This pathway is Virion - Ebolavirus, Lyssavirus and Morbillivirus - Lepisosteus oculatus (spotted gar).
KEGG pathway loc03265
Class: Genetic Information Processing > Information processing in viruses
